Ubiquinone and other terpenoid-quinone biosynthesis - Rhizobium esperanzae
KEGG pathway rez00130
Organism: Rhizobium esperanzae (Prokaryotes > Bacteria > Alphaproteobacteria > Rhizobium)
Derived from the reference map by orthology, which does not show that the pathway is active here.
Class: Metabolism > Metabolism of cofactors and vitamins

Ubiquinone biosynthesis, prokaryotes, chorismate (+ polyprenyl-PP) => ubiquinol (module M00117, partly present)
1. Chorismate <=> 4-Hydroxybenzoate. Reaction R01302. No gene is listed for this step.
2. 4-Hydroxybenzoate + all-trans-Polyprenyl diphosphate => 4-Hydroxy-3-polyprenylbenzoate. all-trans-Polyprenyl diphosphate + 4-Hydroxybenzoate <=> 4-Hydroxy-3-polyprenylbenzoate + Diphosphate (R05000, EC 2.5.1.39). Catalysed by 4-hydroxybenzoate polyprenyltransferase: AMJ99_CH00913.
3. 4-Hydroxy-3-polyprenylbenzoate => 2-Polyprenylphenol. Reaction R04985. No gene is listed for this step.
4. 2-Polyprenylphenol => 2-Polyprenyl-6-hydroxyphenol. Reaction R08768. No gene is listed for this step.
5. 2-Polyprenyl-6-hydroxyphenol => 2-Polyprenyl-6-methoxyphenol. 2-Polyprenyl-6-hydroxyphenol + S-Adenosyl-L-methionine <=> 2-Polyprenyl-6-methoxyphenol + S-Adenosyl-L-homocysteine (R08769, EC 2.1.1.222). Catalysed by 2-polyprenyl-6-hydroxyphenyl methylase / 3-demethylubiquinone-9 3-methyltransferase: ubiG (AMJ99_CH04031).
6. 2-Polyprenyl-6-methoxyphenol => 2-Methoxy-6-all-trans-polyprenyl-1,4-benzoquinol. 2-Polyprenyl-6-methoxyphenol + Oxygen <=> 2-Methoxy-6-all-trans-polyprenyl-1,4-benzoquinol + H2O (R12658, EC 1.14.13.-). Catalysed by 2-octaprenyl-6-methoxyphenol hydroxylase: AMJ99_CH04252, AMJ99_CH02126.
7. 2-Methoxy-6-all-trans-polyprenyl-1,4-benzoquinol => 5-Methoxy-2-methyl-3-(all-trans-polyprenyl)benzene-1,4-diol. S-Adenosyl-L-methionine + 2-Methoxy-6-all-trans-polyprenyl-1,4-benzoquinol <=> S-Adenosyl-L-homocysteine + 5-Methoxy-2-methyl-3-(all-trans-polyprenyl)benzene-1,4-diol (R09737, EC 2.1.1.201). Catalysed by demethylmenaquinone methyltransferase / 2-methoxy-6-polyprenyl-1,4-benzoquinol methylase: ubiE (AMJ99_CH00367).
8. 5-Methoxy-2-methyl-3-(all-trans-polyprenyl)benzene-1,4-diol => 3-Demethylubiquinol. Reaction R12067. No gene is listed for this step.
9. 3-Demethylubiquinol => Ubiquinol. S-Adenosyl-L-methionine + 3-Demethylubiquinol <=> S-Adenosyl-L-homocysteine + Ubiquinol (R12657, EC 2.1.1.64). Catalysed by 2-polyprenyl-6-hydroxyphenyl methylase / 3-demethylubiquinone-9 3-methyltransferase: ubiG.

Further reactions
  Demethylmenaquinol => Menaquinol. Demethylmenaquinol + S-Adenosyl-L-methionine <=> Menaquinol + S-Adenosyl-L-homocysteine (R09736, EC 2.1.1.163). Catalysed by demethylmenaquinone methyltransferase / 2-methoxy-6-polyprenyl-1,4-benzoquinol methylase: ubiE.
  Phylloquinone => Phylloquinol. Phylloquinone + NADH + H+ <=> Phylloquinol + NAD+ (R03816, EC 1.6.5.2). Catalysed by NAD(P)H dehydrogenase (quinone): AMJ99_CH00289; NAD(P)H dehydrogenase (quinone): AMJ99_CH01131, AMJ99_CH02929, AMJ99_PC00160.
  Menaquinone => Menaquinol. Menaquinone + H+ + NADH <=> Menaquinol + NAD+ (R02964, EC 1.6.5.2). Catalysed by NAD(P)H dehydrogenase (quinone): AMJ99_CH00289; NAD(P)H dehydrogenase (quinone): AMJ99_CH01131, AMJ99_CH02929, AMJ99_PC00160.
  3-(4-Hydroxyphenyl)pyruvate => Homogentisate. 3-(4-Hydroxyphenyl)pyruvate + Oxygen <=> Homogentisate + CO2 (R02521, EC 1.13.11.27). Catalysed by 4-hydroxyphenylpyruvate dioxygenase: AMJ99_CH01867.
  2-Polyprenyl-6-methoxyphenol + Oxygen <=> 2-Polyprenyl-6-methoxy-1,4-benzoquinone + H2O (R08773, EC 1.14.13.-). Catalysed by 2-octaprenyl-6-methoxyphenol hydroxylase: AMJ99_CH04252, AMJ99_CH02126.
  2-Polyprenyl-6-methoxy-1,4-benzoquinone + S-Adenosyl-L-methionine <=> 2-Polyprenyl-3-methyl-6-methoxy-1,4-benzoquinone + S-Adenosyl-L-homocysteine (R08774). Catalysed by demethylmenaquinone methyltransferase / 2-methoxy-6-polyprenyl-1,4-benzoquinol methylase: ubiE.
